A KEGG organism pathway
Organism: Variovorax paradoxus B4 (Prokaryotes > Bacteria > Betaproteobacteria > Variovorax)
Genes are placed on KEGG's reference pathway by orthology. The organism may not use every step.

[Reaction sequence 1 (genes listed for only part of it)]
1. Hydroxyproline <=> cis-4-Hydroxy-D-proline (R03296, EC 5.1.1.8). Catalysed by 4-hydroxyproline epimerase: VAPA_1c54290.
2. cis-4-Hydroxy-D-proline => 1-Pyrroline-4-hydroxy-2-carboxylate. cis-4-Hydroxy-D-proline + Acceptor <=> 1-Pyrroline-4-hydroxy-2-carboxylate + Reduced acceptor (R11428, EC 1.5.99.-). Catalysed by D-hydroxyproline dehydrogenase subunit beta: VAPA_1c54280; D-hydroxyproline dehydrogenase subunit alpha: VAPA_1c54260; D-hydroxyproline dehydrogenase subunit gamma: VAPA_1c54270.
3. 1-Pyrroline-4-hydroxy-2-carboxylate => 2,5-Dioxopentanoate. 1-Pyrroline-4-hydroxy-2-carboxylate + H2O <=> 2,5-Dioxopentanoate + Ammonia (R02280, EC 3.5.4.22). Catalysed by 1-pyrroline-4-hydroxy-2-carboxylate deaminase: VAPA_1c40980, dapA4 (VAPA_1c54310).
4. 2,5-Dioxopentanoate => 2-Oxoglutarate. Reaction R00264. No gene is listed for this step.

[Further reactions]
D-Arginine => 5-Guanidino-2-oxopentanoate. D-Arginine + Acceptor + H2O <=> 5-Guanidino-2-oxopentanoate + Ammonia + Reduced acceptor (R11018, EC 1.4.99.6). Catalysed by D-arginine dehydrogenase: VAPA_1c16530.
D-Ornithine <=> 5-Amino-2-oxopentanoic acid. D-Ornithine + 2-Oxo acid <=> 5-Amino-2-oxopentanoic acid + D-Amino acid (R02459, EC 2.6.1.21). Catalysed by D-alanine transaminase: VAPA_1c50610.
D-Arginine <=> 5-Guanidino-2-oxopentanoate. D-Arginine + 2-Oxo acid <=> 5-Guanidino-2-oxopentanoate + D-Amino acid (R02924, EC 2.6.1.21). Catalysed by D-alanine transaminase: VAPA_1c50610.
L-Alanine <=> D-Alanine (R00401, EC 5.1.1.1). Catalysed by alanine racemase: alr (VAPA_1c02870).
D-Alanine <=> Pyruvate. D-Alanine + 2-Oxoglutarate <=> Pyruvate + D-Glutamate (R01148, EC 2.6.1.21). Catalysed by D-alanine transaminase: VAPA_1c50610.
D-Alanine => D-Alanyl-D-alanine. ATP + 2 D-Alanine <=> ADP + Orthophosphate + D-Alanyl-D-alanine (R01150, EC 6.3.2.4). Catalysed by D-alanine-D-alanine ligase: ddl (VAPA_1c09740).
D-Alanine <=> Pyruvate. D-Amino acid + Pyruvate <=> 2-Oxo acid + D-Alanine (R01344, EC 2.6.1.21). Catalysed by D-alanine transaminase: VAPA_1c50610.
L-Aspartate <=> D-Aspartate (R00491, EC 5.1.1.13). Catalysed by aspartate racemase: VAPA_1c16420, VAPA_1c39060.
D-Glutamine => D-Glutamate. D-Glutamine + H2O <=> D-Glutamate + Ammonia (R01579, EC 3.5.1.2, 3.5.1.38). Catalysed by glutaminase: VAPA_1c01600; glutamin-(asparagin-)ase: ansB (VAPA_1c49020).
D-Glutamate => UDP-N-acetylmuramoyl-L-alanyl-D-glutamate. ATP + UDP-N-acetylmuramoyl-L-alanine + D-Glutamate <=> ADP + Orthophosphate + UDP-N-acetylmuramoyl-L-alanyl-D-glutamate (R02783, EC 6.3.2.9). Catalysed by UDP-N-acetylmuramoylalanine--D-glutamate ligase: murD (VAPA_1c09700).
L-Glutamate <=> D-Glutamate (R00260, EC 5.1.1.3). Catalysed by glutamate racemase: murI (VAPA_1c30360).
D-Phenylalanine => Phenylpyruvate. D-Phenylalanine + H2O + Quinone <=> Phenylpyruvate + Ammonia + Hydroquinone (R01374, EC 1.4.5.1). Catalysed by D-amino-acid dehydrogenase: dadA1 (VAPA_1c08130), dadA2 (VAPA_1c16400), dadA3 (VAPA_1c29550), dadA4 (VAPA_1c32610), VAPA_1c37980, dadA5 (VAPA_1c41150), VAPA_2c00660.
D-Phenylalanine <=> Phenylpyruvate. D-Phenylalanine + 2-Oxoglutarate <=> Phenylpyruvate + D-Glutamate (R01582, EC 2.6.1.21). Catalysed by D-alanine transaminase: VAPA_1c50610.
D-Threonine <=> Acetaldehyde + Glycine. D-Threonine <=> Glycine + Acetaldehyde (R08195, EC 4.1.2.42). Catalysed by D-threonine aldolase: VAPA_2c02520.
LL-2,6-Diaminoheptanedioate <=> meso-2,6-Diaminoheptanedioate (R02735, EC 5.1.1.7). Catalysed by diaminopimelate epimerase: dapF (VAPA_1c09520).
meso-2,6-Diaminoheptanedioate => L-Lysine. meso-2,6-Diaminoheptanedioate <=> L-Lysine + CO2 (R00451, EC 4.1.1.20). Catalysed by diaminopimelate decarboxylase: VAPA_1c11960.
D-Lysine => 6-Amino-2-oxohexanoate. D-Lysine + 2-Oxo acid <=> 6-Amino-2-oxohexanoate + D-Amino acid (R02851, EC 2.6.1.21). Catalysed by D-alanine transaminase: VAPA_1c50610.

[Compounds on the reference map, across all species]
Pyruvate; L-Glutamate; 2-Oxoglutarate; Oxaloacetate; Glycine; L-Alanine; L-Lysine; L-Aspartate; L-Arginine; L-Glutamine; L-Serine; L-Methionine; L-Ornithine; L-Phenylalanine; Acetaldehyde; L-Cysteine; D-Alanine; Putrescine; L-Histidine; L-Proline; Phenylpyruvate; L-Threonine; D-Glutamate; D-Aspartate; 5-Aminopentanoate; 2,5-Dioxopentanoate; D-Ornithine; N-Acetyl-L-glutamate; LL-2,6-Diaminoheptanedioate; meso-2,6-Diaminoheptanedioate; UDP-N-acetylmuramoyl-L-alanyl-D-glutamate; D-Lysine; D-Serine; D-Proline; D-Arginine; D-Cysteine; D-Glutamine; D-Threonine; D-Methionine; D-Alanyl-D-alanine; 5-Amino-2-oxopentanoic acid; Hydroxyproline; 4-Methylthio-2-oxobutanoic acid; Bacitracin; Cadaverine; D-Lombricine; 5-Oxo-D-proline; D-Phenylalanine; N-Phospho-D-lombricine; 6-Amino-2-oxohexanoate; 2-Amino-4-oxopentanoic acid; cis-4-Hydroxy-D-proline; 1-Pyrroline-2-carboxylate; 5-Guanidino-2-oxopentanoate; 5-D-Glutamyl-D-glutamyl-peptide; (2R,4S)-2,4-Diaminopentanoate; O-D-Alanyl-poly(ribitol phosphate); 1-Pyrroline-4-hydroxy-2-carboxylate; D-Alanyl-alanyl-poly(glycerolphosphate); (2R,5S)-2,5-Diaminohexanoate; N-Acetyl-D-phenylalanine; 2-Amino-5-oxohexanoate; Linatine; 2-Oxo-4-hydroxy-5-aminovalerate; Pyrrole-2-carboxylate; D-Histidine; Staphylopine; (2S)-2-Amino-4-{[(1R)-1-carboxy-2-(1H-imidazol-4-yl)ethyl]amino}butanoate; N-Acetyl-D-glutamate

The pathway described above: D-Amino acid metabolism - Variovorax paradoxus B4
KEGG pathway vpd00470
Class: Metabolism > Metabolism of other amino acids

[Related pathways]
Glycolysis / Gluconeogenesis; Citrate cycle (TCA cycle); Alanine, aspartate and glutamate metabolism; Glycine, serine and threonine metabolism; Cysteine and methionine metabolism; Lysine biosynthesis; Lysine degradation; Arginine and proline metabolism; Histidine metabolism; Phenylalanine metabolism; Peptidoglycan biosynthesis; Pyruvate metabolism
